RNA processing > organelle machinery > ribonuclease activities > endoribonuclease (RNase E)
Pisum sativum, MapMan bin assignment (PLAZA 5.0)

Identifier: 16.11.1.3
Parent bin: RNA processing > organelle machinery > ribonuclease activities

Genes assigned to this bin (1):
- Psat2g060760
